Adenosylcobalamin biosynthesis in Clostridium cellulovorans 743B

Class: Cofactor biosynthesis. Proteins placed by automatic annotation (unreviewed entries).

Sub-pathway: cob(II)yrinate a,c-diamide from sirohydrochlorin (anaerobic route)
Step 2 of 10: cobalt-factor II C(20)-methyltransferase (EC 2.1.1.151). Genes: Clocel_2228 (D9SP03)
  Co-precorrin-2 + S-adenosyl-L-methionine = Co-precorrin-3 + S-adenosyl-L-homocysteine + H(+) [RHEA:17997]
Step 6 of 10: cobalt-precorrin-5B (C(1))-methyltransferase (EC 2.1.1.195). Genes: cbiD (Clocel_2230, D9SP05)
  Co-precorrin-5B + S-adenosyl-L-methionine = Co-precorrin-6A + S-adenosyl-L-homocysteine [RHEA:26285]
Step 10 of 10: cobyrinate a,c-diamide synthase (glutamine-hydrolyzing) (EC 6.3.5.11). Genes: cbiA (Clocel_2223, D9SNZ8)
  cob(II)yrinate + 2 L-glutamine + 2 ATP + 2 H2O = cob(II)yrinate a,c diamide + 2 L-glutamate + 2 ADP + 2 phosphate + 2 H(+) [RHEA:26289]

Sub-pathway: adenosylcobalamin from cob(II)yrinate a,c-diamide
Step 5 of 7: adenosylcobinamide-phosphate guanylyltransferase (EC 2.7.7.62); adenosylcobinamide kinase (EC 2.7.1.156). Genes: Clocel_3914 (D9SL08)
  adenosylcob(III)inamide phosphate + GTP + H(+) = adenosylcob(III)inamide-GDP + diphosphate [RHEA:22712]
  adenosylcob(III)inamide + GTP = adenosylcob(III)inamide phosphate + GDP + H(+) [RHEA:15765]
  adenosylcob(III)inamide + ATP = adenosylcob(III)inamide phosphate + ADP + H(+) [RHEA:15769]
Step 7 of 7: adenosylcobinamide-GDP ribazoletransferase (EC 2.7.8.26). Genes: cobS (Clocel_2212, D9SNY7)
  alpha-ribazole + adenosylcob(III)inamide-GDP = adenosylcob(III)alamin + GMP + H(+) [RHEA:16049]
  alpha-ribazole 5'-phosphate + adenosylcob(III)inamide-GDP = adenosylcob(III)alamin 5'-phosphate + GMP + H(+) [RHEA:23560]

Not placed at a step:
Member: threonine-phosphate decarboxylase (EC 4.1.1.81). Genes: Clocel_2216 (D9SNZ1)
  O-phospho-L-threonine + H(+) = (R)-1-aminopropan-2-yl phosphate + CO2 [RHEA:11492]
Other members. Genes: Clocel_2213 (D9SNY8), cobQ (Clocel_2215, D9SNZ0), cbiN (Clocel_2219, D9SNZ4), cobD (Clocel_2221, D9SNZ6), Clocel_2222 (D9SNZ7), Clocel_2224 (D9SNZ9), Clocel_2227 (D9SP02), Clocel_2229 (D9SP04)
